Organism: Brachybacterium vulturis. Proteins placed by automatic annotation (unreviewed entries).

Member: glycine hydroxymethyltransferase (EC 2.1.2.1). Genes: glyA (CFK38_06480, A0A291GMB7), glyA (CFK38_08245, A0A291GMT6)
  (6R)-5,10-methylene-5,6,7,8-tetrahydrofolate + glycine + H2O = (6S)-5,6,7,8-tetrahydrofolate + L-serine [RHEA:15481]
Member: methylenetetrahydrofolate reductase (NADH) (EC 1.5.1.54); methylenetetrahydrofolate reductase [NAD(P)H] (EC 1.5.1.20). Genes: CFK38_01255 (A0A291GJQ5), CFK38_09055 (A0A291GSQ6)
  (6S)-5-methyl-5,6,7,8-tetrahydrofolate + NAD(+) = (6R)-5,10-methylene-5,6,7,8-tetrahydrofolate + NADH + H(+) [RHEA:19821]
Member: formate--tetrahydrofolate ligase (EC 6.3.4.3). Genes: fhs (CFK38_06010, A0A291GKT9)
  (6S)-5,6,7,8-tetrahydrofolate + formate + ATP = (6R)-10-formyltetrahydrofolate + ADP + phosphate [RHEA:20221]
Member: methenyltetrahydrofolate cyclohydrolase (EC 3.5.4.9); methylenetetrahydrofolate dehydrogenase (NADP(+)) (EC 1.5.1.5). Genes: folD (CFK38_08250, A0A291GMH2)
  (6R)-5,10-methenyltetrahydrofolate + H2O = (6R)-10-formyltetrahydrofolate + H(+) [RHEA:23700]
  (6R)-5,10-methylene-5,6,7,8-tetrahydrofolate + NADP(+) = (6R)-5,10-methenyltetrahydrofolate + NADPH [RHEA:22812]

Pathway: tetrahydrofolate interconversion (one-carbon metabolism) in Brachybacterium vulturis.
